Organism: Methanosarcina thermophila TM-1. Proteins placed by automatic annotation (unreviewed entries).

Sub-pathway: methane from methyl-coenzyme M
Step 1 of 1: coenzyme-B sulfoethylthiotransferase (EC 2.8.4.1). Genes: MSTHT_1643 (A0A0E3NC21), MSTHT_1644 (A0A0E3NCI2), MSTHT_1640 (A0A0E3NDK1)
  coenzyme B + methyl-coenzyme M = coenzyme M-coenzyme B heterodisulfide + methane [RHEA:12532]

Pathway: methyl-coenzyme M reduction (one-carbon metabolism) in Methanosarcina thermophila TM-1.
